Ubiquinone and other terpenoid-quinone biosynthesis in Naumovozyma castellii
Subsystem of ecModel_batch (Yeast-Species-GEMs, ec_Naumovozyma_castellii_GEM), a genome-scale metabolic model of Naumovozyma castellii. It holds 19 reactions and 11 genes.

- 2-hexaprenyl-6-methoxyphenol [mitochondrion] + oxygen [mitochondrion] + 5.6689e-06 prot_G0VA16 [cytoplasm] + 5.6689e-06 prot_G0VB72 [cytoplasm] + 5.6689e-06 prot_G0VBQ4 [cytoplasm] + 5.6689e-06 prot_G0VEC1 [cytoplasm] + 5.6689e-06 prot_G0VF63 [cytoplasm] + 5.6689e-06 prot_G0VFU0 [cytoplasm] + 5.6689e-06 prot_G0VJ42 [cytoplasm] => 2-hexaprenyl-6-methoxy-1,4-benzoquinone [mitochondrion] + H2O [mitochondrion]. 2-hexaprenyl-6-methoxyphenol monooxygenase (No1), encoded by COQ4 and COQ8 and COQ6 and COQ9 and COQ5 and COQ3 and CAT5.
- 2-hexaprenyl-6-methoxy-1,4-benzoquinone [mitochondrion] + S-adenosyl-L-methionine [mitochondrion] + 3.9683e-05 prot_G0VA16 [cytoplasm] + 3.9683e-05 prot_G0VB72 [cytoplasm] + 3.9683e-05 prot_G0VBQ4 [cytoplasm] + 3.9683e-05 prot_G0VEC1 [cytoplasm] + 3.9683e-05 prot_G0VF63 [cytoplasm] + 3.9683e-05 prot_G0VFU0 [cytoplasm] + 3.9683e-05 prot_G0VJ42 [cytoplasm] => 2-hexaprenyl-6-methoxy-3-methyl-1,4-benzoquinone [mitochondrion] + H+ [mitochondrion] + S-adenosyl-L-homocysteine [mitochondrion]. 2-hexaprenyl-6-methoxy-1,4-benzoquinone methyltransferase (No1), encoded by COQ4 and COQ8 and COQ6 and COQ9 and COQ5 and COQ3 and CAT5.
- 2-hexaprenyl-6-methoxy-3-methyl-1,4-benzoquinone [mitochondrion] + H+ [mitochondrion] + NADH [mitochondrion] + oxygen [mitochondrion] + 0.00020425 prot_G0VA16 [cytoplasm] + 0.00020425 prot_G0VB72 [cytoplasm] + 0.00020425 prot_G0VBQ4 [cytoplasm] + 0.00020425 prot_G0VEC1 [cytoplasm] + 0.00020425 prot_G0VF63 [cytoplasm] + 0.00020425 prot_G0VFU0 [cytoplasm] + 0.00020425 prot_G0VJ42 [cytoplasm] => 2-hexaprenyl-5-hydroxy-6-methoxy-3-methyl-1,4-benzoquinone [mitochondrion] + H2O [mitochondrion] + NAD [mitochondrion]. quinone oxidoreductase (No1), encoded by COQ4 and COQ8 and COQ6 and COQ9 and COQ5 and COQ3 and CAT5.
- 2-hexaprenyl-5-hydroxy-6-methoxy-3-methyl-1,4-benzoquinone [mitochondrion] + H+ [mitochondrion] + S-adenosyl-L-methionine [mitochondrion] + 3.9683e-05 prot_G0VA16 [cytoplasm] + 3.9683e-05 prot_G0VB72 [cytoplasm] + 3.9683e-05 prot_G0VBQ4 [cytoplasm] + 3.9683e-05 prot_G0VEC1 [cytoplasm] + 3.9683e-05 prot_G0VF63 [cytoplasm] + 3.9683e-05 prot_G0VFU0 [cytoplasm] + 3.9683e-05 prot_G0VJ42 [cytoplasm] => S-adenosyl-L-homocysteine [mitochondrion] + ubiquinol-6 [mitochondrion]. hexaprenyldihydroxybenzoate methyltransferase (No1), encoded by COQ4 and COQ8 and COQ6 and COQ9 and COQ5 and COQ3 and CAT5.
- 4-hydroxybenzoate [mitochondrion] + hexaprenyl diphosphate [mitochondrion] + 8.4175e-05 prot_G0V6L2 [cytoplasm] => 3-hexaprenyl-4-hydroxybenzoic acid [mitochondrion] + diphosphate [mitochondrion]. hydroxybenzoate octaprenyltransferase (No1), encoded by COQ2.
- 3-hexaprenyl-4,5-dihydroxybenzoic acid [mitochondrion] + S-adenosyl-L-methionine [mitochondrion] + 3.9683e-05 prot_G0VA16 [cytoplasm] + 3.9683e-05 prot_G0VB72 [cytoplasm] + 3.9683e-05 prot_G0VBQ4 [cytoplasm] + 3.9683e-05 prot_G0VEC1 [cytoplasm] + 3.9683e-05 prot_G0VF63 [cytoplasm] + 3.9683e-05 prot_G0VFU0 [cytoplasm] + 3.9683e-05 prot_G0VJ42 [cytoplasm] => 3-hexaprenyl-4-hydroxy-5-methoxybenzoic acid [mitochondrion] + H+ [mitochondrion] + S-adenosyl-L-homocysteine [mitochondrion]. S-adenosyl-L-methionine:3-hexaprenyl-4,5-dihydroxylate O-methyltransferase (No1), encoded by COQ4 and COQ8 and COQ6 and COQ9 and COQ5 and COQ3 and CAT5.
- 2-oxoglutarate + L-phenylalanine => keto-phenylpyruvate + L-glutamate in the cytoplasm. phenylalanine transaminase (EC 2.6.1.39, 2.6.1.57), encoded by ARO8.
- keto-phenylpyruvate + L-glutamate => 2-oxoglutarate + L-phenylalanine in the cytoplasm. phenylalanine transaminase (reversible) (EC 2.6.1.39, 2.6.1.57), encoded by ARO8.
- 2-oxoglutarate + L-tryptophan => indole-3-pyruvate + L-glutamate in the cytoplasm. tryptophan transaminase (EC 2.6.1.39, 2.6.1.57), encoded by ARO8.
- 3-(4-hydroxyphenyl)pyruvate + L-glutamate => 2-oxoglutarate + L-tyrosine in the cytoplasm. tyrosine transaminase (EC 2.6.1.39, 2.6.1.57), encoded by ARO8.
- 2-oxoglutarate + L-tyrosine => 3-(4-hydroxyphenyl)pyruvate + L-glutamate in the cytoplasm. tyrosine transaminase (reversible) (EC 2.6.1.39, 2.6.1.57), encoded by ARO8.
- 2-oxoadipic acid + L-glutamate => pmet_r_0018 in the cytoplasm. 2-aminoadipate transaminase (arm), encoded by YER152C or ARO8 or BNA3.
- pmet_r_0018 + 8.25e-06 prot_G0V651 => 2-oxoglutarate + L-2-aminoadipate in the cytoplasm. 2-aminoadipate transaminase (No1), encoded by YER152C.
- 2-oxoglutarate + L-2-aminoadipate => pmet_r_0018_REV in the cytoplasm. 2-aminoadipate transaminase (reversible) (arm), encoded by YER152C or ARO8 or BNA3.
- 8.25e-06 prot_G0V651 + pmet_r_0018_REV => 2-oxoadipic acid + L-glutamate in the cytoplasm. 2-aminoadipate transaminase (reversible) (No1), encoded by YER152C.
- 8.25e-06 prot_G0VF72 + pmet_r_0018_REV => 2-oxoadipic acid + L-glutamate in the cytoplasm. 2-aminoadipate transaminase (reversible) (No2), encoded by ARO8.
- 8.25e-06 prot_G0V7N2 + pmet_r_0018_REV => 2-oxoadipic acid + L-glutamate in the cytoplasm. 2-aminoadipate transaminase (reversible) (No3), encoded by BNA3.
- pmet_r_0018 + 8.25e-06 prot_G0VF72 => 2-oxoglutarate + L-2-aminoadipate in the cytoplasm. 2-aminoadipate transaminase (No2), encoded by ARO8.
- pmet_r_0018 + 8.25e-06 prot_G0V7N2 => 2-oxoglutarate + L-2-aminoadipate in the cytoplasm. 2-aminoadipate transaminase (No3), encoded by BNA3.

Genes: ARO8, YER152C, BNA3, COQ4, COQ8, COQ6, COQ9, COQ5, COQ3, CAT5, COQ2